N-acetylneuraminate degradation in Gopherus agassizii

Class: Amino-sugar metabolism. Proteins placed by automatic annotation (unreviewed entries).

Sub-pathway: D-fructose 6-phosphate from N-acetylneuraminate
Step 4 of 5: N-acetylglucosamine-6-phosphate deacetylase (EC 3.5.1.25). Genes: ENSGAGG00000012186.1 (A0A452HMQ8)
  N-acetyl-D-glucosamine 6-phosphate + H2O = D-glucosamine 6-phosphate + acetate [RHEA:22936]
